Purine salvage in Pontibacter korlensis X14-1T

Genome GCF_000973725.1 (Bacteroidota); 2 of 5 orthologous groups present.

- XapA, Purine nucleoside phosphorylase (COG0005; EC 2.4.2.1): PKOR_RS12575 (WP_046311168.1, 271 aa)
  (1) a purine D-ribonucleoside + phosphate = a purine nucleobase + alpha-D-ribose 1-phosphate. (2) a purine 2'-deoxy-D-ribonucleoside + phosphate = a purine nucleobase + 2-deoxy-alpha-D-ribose 1-phosphate
- HptA, Hypoxanthine-guanine phosphoribosyltransferase (COG0634; EC 2.4.2.8): PKOR_RS02325 (WP_046308917.1, 180 aa)
  IMP + diphosphate = hypoxanthine + 5-phospho-alpha-D-ribose 1-diphosphate
Not found in this genome: DeoD (COG0813), Apt (COG0503), Hpt1 (COG2236)
